One subsystem of EMBL GEMs Mycobacterium palustre DSM 44572, a genome-scale metabolic model of Mycobacterium palustre DSM 44572: 7 reactions and 2 genes.
The model file names no subsystems; reactions are grouped by the subsystem or pathway that their identifiers have in BiGG, VMH, KEGG or MetaCyc, so a group may be only a fragment of its pathway.

1. Aldehyde dehydrogenase  propanal  NAD
   H2O + NAD+ + Propanal => 2 H+ + NADH + Propionate (n-C3:0)  (cytosol)
   Genes: WP_085076169.1

2. Aldehyde dehydrogenase  aminoacetaldehyde  NAD
   H2O + NAD+ + Aminoacetaldehyde => Glycine + H+ + NADH  (cytosol)
   Genes: WP_085076169.1

3. Aldehyde dehydrogenase  hexanal  NAD, EC 1.2.1.3, 1.2.1.36, 1.2.1.48
   H2O + NAD+ + Hexanal => 2 H+ + Hexanoate (n-C6:0) + NADH  (cytosol)
   Genes: WP_085076169.1

4. Glyoxalate carboligase, EC 4.1.1.47
   2 Glyoxylate + H+ => CO2 + 2 Hydroxy 3 oxopropanoate  (cytosol)
   Genes: WP_085077637.1

5. 2 hydroxy 3 oxopropionate reductase  NAD, EC 1.1.1, 1.1.1.60
   (R)-Glycerate + NAD+ <=> H+ + NADH + 2 Hydroxy 3 oxopropanoate  (cytosol)

6. Inositol catabolic reactions  lumped
   ATP + 2-Inosose => ADP + Dihydroxyacetone phosphate + 2 H+ + Malonate semialdehyde  (cytosol)

7. B phosphoglucomutase, EC 5.4.2.6
   Beta D glucose 6 phosphate <=> Beta D Glucose 1 phosphate  (cytosol)

Subsystem: Carbohydrates and related molecules